α-linolenate biosynthesis I (plants and red algae)

Organism: Saccharum spontaneum
Source: WildsugarcaneCyc enzyme list, placed on PMN pathways by enzyme name (computationally predicted pathway/genome database)

Steps:
1. a [glycerolipid]-linoleate + 2 reduced ferredoxin [iron-sulfur] cluster + dioxygen + 2 H+ => a [glycerolipid]-α-linolenate + 2 oxidized ferredoxin [iron-sulfur] cluster + 2 H2O (EC 1.14.19.35; RXN-9667)
   enzyme: linolenoyl-lipid 15-desaturase, encoded by SSPON.01G0039210-3D, SSPON.02G0000350-1A, SSPON.01G0039210-1B, SSPON.01G0039210-2C, SSPON.02G0000350-1P, SSPON.02G0000350-2D, SSPON.04G0027080-1B
2. a [glycerolipid]-linoleate + 2 ferrocytochrome b5 + dioxygen + 2 H+ => a [glycerolipid]-α-linolenate + 2 ferricytochrome b5 + 2 H2O (EC 1.14.19.25; RXN-16046)
   enzyme: linolenoyl-lipid 15-desaturase, encoded by SSPON.01G0039210-3D, SSPON.02G0000350-1A, SSPON.01G0039210-1B, SSPON.01G0039210-2C, SSPON.02G0000350-1P, SSPON.02G0000350-2D, SSPON.04G0027080-1B

Genes (7): SSPON.01G0039210-3D, SSPON.02G0000350-1A, SSPON.01G0039210-1B, SSPON.01G0039210-2C, SSPON.02G0000350-1P, SSPON.02G0000350-2D, SSPON.04G0027080-1B

Identifier: PWY-5997
Pathway class: α-Linolenate Biosynthesis
Linked pathways: a [glycerolipid]-α-linolenate -> arachidonate biosynthesis I (6-desaturase, lower eukaryotes)
Evidence in the reference record: computational

Summary (from the reference record of this pathway):
General Background α-linolenate (often refferred to as simply linolenate) is a polyunsaturated fatty acid (18:3) that is an important constituent of plant membranes. It is also known as an ω-3 fatty acid, referring to the position of the first double bond from the methyl end of the fatty acid. Seed oils are the richest sources of α-linolenate, especially those of rapeseed (canola), soybeans, walnuts, flaxseed (Linseed), perilla, chia and hemp. It is also common in the lipids that are found in thylakoid membranes in the green leaves of broadleaf plants, and in cyanobacteria and alga [PMID 4621688, 414660]. α-linolenate is an essential fatty acid for animals, and is considered an essential dietary requirement for all mammals. About This Pathway In all plant tissues, the major glycerolipids are first synthesized using only palmityl (16:0) and oleoyl (18:1) acyl groups, the products of the plastidic saturated fatty acid synthesis (see palmitate biosynthesis II (bacteria and plants), stearate biosynthesis II (plants) and oleate biosynthesis I (plants)). Subsequent desaturation of the fatty acids to the highly unsaturated forms typical of the membranes of plant cells is carried while they are already attached to lipids. Most of the oleoyl-[acp] is released from the [acp]-moiety and exported from the plastid to the endoplasmic reticulum (ER), and is converted to oleoyl-CoA in the process by the plastidic acyl-CoA synthetase. The oleoyl-CoA is incorporated into lipids, forming a 1,2-diacyl-sn-glycerol-3-phosphate, a diacylglycerol, and a phosphatidylcholine. Further desaturation of the oleoyl groups to linoleoyl groups in the ER occurrs while incorporated into lipids. The first step, which produces a lipid linoleoyl group, is catalyzed by the fatty acyl Δ15 desaturase (endoplasmic reticulum), encoded by the FAD2 gene. The second step, which produces a lipid α-linolenoyl group, is catalyzed by the FAD3-encoded fatty acyl Δ15 desaturase (endoplasmic reticulum). A smaller portion of the oleoyl-[acp] molecules can be incorporated into a 1,2-diacyl-sn-glycerol-3-phosphate and a diacylglycerol within the chloroplast. In this case, the desaturation to a lipid linoleoyl group occurs by a plastidic desaturase, which is encoded by the FAD6 gene, and further desaturation into a lipid α-linolenoyl group is catalyzed by two plastidic desaturases, encoded by the FAD7 and FAD8 genes [PMID 12232435, 11814526].
